Pathway: Fructose and mannose metabolism - Listeria seeligeri
KEGG pathway lsg00051
Organism: Listeria seeligeri (Prokaryotes > Bacteria > Bacilli > Listeria)
Genes are placed on KEGG's reference pathway by orthology. The organism may not use every step.
Class: Metabolism > Carbohydrate metabolism

GDP-Man biosynthesis, Fru-6P => GDP-Man (module M01000, partly present):
1) D-Fructose 6-phosphate <=> D-Mannose 6-phosphate. D-Mannose 6-phosphate <=> D-Fructose 6-phosphate (R00772, EC 5.3.1.8). Catalysed by mannose-6-phosphate isomerase: manA (lse_2099).
2) D-Mannose 6-phosphate <=> D-Mannose 1-phosphate (R01818, EC 5.4.2.8). Catalysed by phosphomannomutase: lse_0766.
3) D-Mannose 1-phosphate => GDP-mannose. Reaction R00885. No gene is listed for this step.

Further reactions:
  D-Fructose => D-Fructose 6-phosphate. ATP + D-Fructose <=> ADP + D-Fructose 6-phosphate (R00760, EC 2.7.1.4). Catalysed by fructokinase: lse_0708.
  D-Fructose 6-phosphate => D-Fructose 1,6-bisphosphate. ATP + D-Fructose 6-phosphate <=> ADP + D-Fructose 1,6-bisphosphate (R00756, EC 2.7.1.11). Catalysed by 6-phosphofructokinase 1: pfk (lse_1486).
  D-Fructose 1,6-bisphosphate => D-Fructose 6-phosphate. D-Fructose 1,6-bisphosphate + H2O <=> D-Fructose 6-phosphate + Orthophosphate (R00762, EC 3.1.3.11). Catalysed by fructose-1,6-bisphosphatase III: fbp (lse_0730).
  D-Fructose 1,6-bisphosphate <=> D-Glyceraldehyde 3-phosphate. D-Fructose 1,6-bisphosphate <=> Glycerone phosphate + D-Glyceraldehyde 3-phosphate (R01068, EC 4.1.2.13). Catalysed by fructose-bisphosphate aldolase, class II: lse_0315, lse_2122, lse_2123.
  D-Glyceraldehyde 3-phosphate <=> Glycerone phosphate (R01015, EC 5.3.1.1). Catalysed by triosephosphate isomerase (TIM): tpiA (lse_0296), tpi (lse_2356).
  D-Fructose 1-phosphate <=> Glycerone phosphate + D-Glyceraldehyde (R02568, EC 4.1.2.13). Catalysed by fructose-bisphosphate aldolase, class II: lse_0315, lse_2122, lse_2123.
  D-Fructose 1-phosphate => D-Fructose 1,6-bisphosphate. ATP + D-Fructose 1-phosphate <=> ADP + D-Fructose 1,6-bisphosphate (R13203, EC 2.7.1.56). Catalysed by 1-phosphofructokinase: lse_2085, fruB (lse_2252).
  D-Fructose => D-Fructose 1-phosphate. Protein N(pi)-phospho-L-histidine + D-Fructose <=> Protein histidine + D-Fructose 1-phosphate (R03232, EC 2.7.1.202). Catalysed by fructose PTS system EIIA component: lse_2126, lse_0313; fructose PTS system EIIB component: lse_2125; fructose PTS system EIIBC or EIIC component: fruA (lse_2251), lse_2124, lse_0314.
  D-Mannose => D-Mannose 6-phosphate. Protein N(pi)-phospho-L-histidine + D-Mannose <=> Protein histidine + D-Mannose 6-phosphate (R02630, EC 2.7.1.191). Catalysed by mannose PTS system EIIA component: lse_0683, manX (lse_1979); mannose PTS system EIIAB component: manL (lse_0091); mannose PTS system EIIC component: lse_0092, lse_0681; mannose PTS system EIID component: lse_0093, lse_0680.
  D-Sorbitol <=> D-Fructose. D-Sorbitol + NAD+ <=> D-Fructose + NADH + H+ (R00875, EC 1.1.1.14). Catalysed by L-iditol 2-dehydrogenase: lse_2567, lse_2568.
  alpha-D-Glucose <=> D-Fructose (R00878, EC 5.3.1.5). Catalysed by xylose isomerase: xylA (lse_0485).
  L-Fuculose 1-phosphate => (S)-Lactaldehyde + Glycerone phosphate. L-Fuculose 1-phosphate <=> Glycerone phosphate + (S)-Lactaldehyde (R02262, EC 4.1.2.17). Catalysed by L-fuculose-phosphate aldolase: lse_2084.
  D-Allose 6-phosphate <=> D-Allulose 6-phosphate (R09030, EC 5.3.1.6). Catalysed by ribose 5-phosphate isomerase B: rpiB1 (lse_0295), rpiB3 (lse_2566), rpi (lse_2578).
